Isoprenoid biosynthesis in Candidatus Micrarchaeota archaeon

Genome GCA_021654395.1 (Other_Archaea); 7 of 18 orthologous groups present.

- PksG, 3-hydroxy-3-methylglutaryl CoA synthase (COG3425; EC 2.3.3.10): ARM1_0516 (BCS91059.1, 573 aa), ARM1_0712 (BCS91255.1, 521 aa)
  acetoacetyl-CoA + acetyl-CoA + H2O = (3S)-3-hydroxy-3-methylglutaryl-CoA + CoA + H(+)
- HMG1, Hydroxymethylglutaryl-CoA reductase (COG1257; EC 1.1.1.34): ARM1_0368 (BCS90911.1, 417 aa)
  (R)-mevalonate + 2 NADP(+) + CoA = (3S)-3-hydroxy-3-methylglutaryl-CoA + 2 NADPH + 2 H(+)
- ERG12, Mevalonate kinase (COG1577; EC 2.7.1.36): ARM1_0243 (BCS90786.1, 325 aa)
  (R)-mevalonate + ATP = (R)-5-phosphomevalonate + ADP + H(+)
- ERG8, Phosphomevalonate kinase (COG3890; EC 2.7.4.2): ARM1_0241 (BCS90784.1, 371 aa)
  (R)-5-phosphomevalonate + ATP = (R)-5-diphosphomevalonate + ADP
- MVD1, Mevalonate pyrophosphate decarboxylase (COG3407; EC 4.1.1.33): ARM1_0242 (BCS90785.1, 337 aa)
  (R)-5-diphosphomevalonate + ATP = isopentenyl diphosphate + ADP + CO2 + phosphate
- LldD, Isopentenyl-diphosphate delta-isomerase (COG1304; EC 5.3.3.2): ARM1_0577 (BCS91120.1, 363 aa)
  isopentenyl diphosphate = dimethylallyl diphosphate
- IspA, Geranylgeranyl pyrophosphate synthase (COG0142; EC 2.5.1.10): ARM1_0420 (BCS90963.1, 285 aa), ARM1_0673 (BCS91216.1, 354 aa), ARM1_0813 (BCS91356.1, 351 aa)
  isopentenyl diphosphate + (2E)-geranyl diphosphate = (2E,6E)-farnesyl diphosphate + diphosphate
Not found in this genome: GlpA (COG0578), GpsA (COG0240), DAK1 (COG2376), GldA (COG0371), Idi (COG1443), Dxr (COG0743), IspD (COG1211), IspE (COG1947), IspF (COG0245), IspG (COG0821), IspH (COG0761)
